Organism: Chondrus crispus
Source: MapMan bin assignment (Mercator4 X4, Ensembl Plants 39) (part 4 of 4)

Genes assigned to this bin, continued:
CHC_T00006719001, CHC_T00006721001, CHC_T00006722001, CHC_T00006723001, CHC_T00006724001, CHC_T00006725001, CHC_T00006726001, CHC_T00006727001, CHC_T00006729001, CHC_T00006730001, CHC_T00006732001, CHC_T00006733001, CHC_T00006734001, CHC_T00006735001, CHC_T00006736001, CHC_T00006738001, CHC_T00006739001, CHC_T00006740001, CHC_T00006741001, CHC_T00006742001, CHC_T00006744001, CHC_T00006746001, CHC_T00006747001, CHC_T00006750001, CHC_T00006751001,
CHC_T00006752001, CHC_T00006753001, CHC_T00006754001, CHC_T00006755001, CHC_T00006756001, CHC_T00006757001, CHC_T00006758001, CHC_T00006759001, CHC_T00006760001, CHC_T00006761001, CHC_T00006762001, CHC_T00006763001, CHC_T00006764001, CHC_T00006765001, CHC_T00006766001, CHC_T00006767001, CHC_T00006768001, CHC_T00006769001, CHC_T00006770001, CHC_T00006771001, CHC_T00006772001, CHC_T00006773001, CHC_T00006774001, CHC_T00006775001, CHC_T00006776001,
CHC_T00006777001, CHC_T00006778001, CHC_T00006779001, CHC_T00006780001, CHC_T00006783001, CHC_T00006784001, CHC_T00006785001, CHC_T00006786001, CHC_T00006788001, CHC_T00006789001, CHC_T00006790001, CHC_T00006791001, CHC_T00006792001, CHC_T00006793001, CHC_T00006795001, CHC_T00006796001, CHC_T00006798001, CHC_T00006801001, CHC_T00006803001, CHC_T00006804001, CHC_T00006805001, CHC_T00006806001, CHC_T00006808001, CHC_T00006809001, CHC_T00006810001,
CHC_T00006811001, CHC_T00006812001, CHC_T00006813001, CHC_T00006814001, CHC_T00006815001, CHC_T00006816001, CHC_T00006818001, CHC_T00006819001, CHC_T00006821001, CHC_T00006822001, CHC_T00006823001, CHC_T00006827001, CHC_T00006829001, CHC_T00006832001, CHC_T00006833001, CHC_T00006835001, CHC_T00006836001, CHC_T00006837001, CHC_T00006838001, CHC_T00006839001, CHC_T00006840001, CHC_T00006841001, CHC_T00006842001, CHC_T00006846001, CHC_T00006847001,
CHC_T00006850001, CHC_T00006853001, CHC_T00006854001, CHC_T00006857001, CHC_T00006858001, CHC_T00006859001, CHC_T00006863001, CHC_T00006865001, CHC_T00006867001, CHC_T00006868001, CHC_T00006869001, CHC_T00006871001, CHC_T00006872001, CHC_T00006873001, CHC_T00006874001, CHC_T00006875001, CHC_T00006876001, CHC_T00006878001, CHC_T00006879001, CHC_T00006882001, CHC_T00006884001, CHC_T00006886001, CHC_T00006887001, CHC_T00006888001, CHC_T00006890001,
CHC_T00006892001, CHC_T00006893001, CHC_T00006894001, CHC_T00006895001, CHC_T00006896001, CHC_T00006897001, CHC_T00006898001, CHC_T00006899001, CHC_T00006900001, CHC_T00006901001, CHC_T00006902001, CHC_T00006904001, CHC_T00006905001, CHC_T00006906001, CHC_T00006908001, CHC_T00006910001, CHC_T00006911001, CHC_T00006913001, CHC_T00006914001, CHC_T00006915001, CHC_T00006916001, CHC_T00006917001, CHC_T00006918001, CHC_T00006920001, CHC_T00006923001,
CHC_T00006924001, CHC_T00006925001, CHC_T00006927001, CHC_T00006928001, CHC_T00006929001, CHC_T00006930001, CHC_T00006931001, CHC_T00006934001, CHC_T00006935001, CHC_T00006936001, CHC_T00006937001, CHC_T00006938001, CHC_T00006939001, CHC_T00006940001, CHC_T00006941001, CHC_T00006942001, CHC_T00006943001, CHC_T00006944001, CHC_T00006945001, CHC_T00006946001, CHC_T00006947001, CHC_T00006948001, CHC_T00006949001, CHC_T00006950001, CHC_T00006951001,
CHC_T00006952001, CHC_T00006954001, CHC_T00006956001, CHC_T00006957001, CHC_T00006959001, CHC_T00006962001, CHC_T00006963001, CHC_T00006964001, CHC_T00006965001, CHC_T00006966001, CHC_T00006968001, CHC_T00006969001, CHC_T00006970001, CHC_T00006971001, CHC_T00006974001, CHC_T00006975001, CHC_T00006976001, CHC_T00006977001, CHC_T00006978001, CHC_T00006979001, CHC_T00006982001, CHC_T00006983001, CHC_T00006984001, CHC_T00006985001, CHC_T00006987001,
CHC_T00006989001, CHC_T00006990001, CHC_T00006991001, CHC_T00006995001, CHC_T00006997001, CHC_T00006998001, CHC_T00006999001, CHC_T00007000001, CHC_T00007001001, CHC_T00007002001, CHC_T00007003001, CHC_T00007004001, CHC_T00007006001, CHC_T00007008001, CHC_T00007009001, CHC_T00007012001, CHC_T00007013001, CHC_T00007014001, CHC_T00007016001, CHC_T00007018001, CHC_T00007019001, CHC_T00007021001, CHC_T00007022001, CHC_T00007023001, CHC_T00007024001,
CHC_T00007028001, CHC_T00007030001, CHC_T00007032001, CHC_T00007033001, CHC_T00007035001, CHC_T00007038001, CHC_T00007039001, CHC_T00007040001, CHC_T00007041001, CHC_T00007042001, CHC_T00007043001, CHC_T00007044001, CHC_T00007045001, CHC_T00007047001, CHC_T00007048001, CHC_T00007049001, CHC_T00007050001, CHC_T00007051001, CHC_T00007052001, CHC_T00007053001, CHC_T00007054001, CHC_T00007055001, CHC_T00007056001, CHC_T00007057001, CHC_T00007061001,
CHC_T00007062001, CHC_T00007063001, CHC_T00007064001, CHC_T00007065001, CHC_T00007067001, CHC_T00007068001, CHC_T00007069001, CHC_T00007070001, CHC_T00007071001, CHC_T00007072001, CHC_T00007073001, CHC_T00007074001, CHC_T00007075001, CHC_T00007076001, CHC_T00007077001, CHC_T00007078001, CHC_T00007079001, CHC_T00007080001, CHC_T00007081001, CHC_T00007082001, CHC_T00007083001, CHC_T00007084001, CHC_T00007085001, CHC_T00007086001, CHC_T00007088001,
CHC_T00007089001, CHC_T00007092001, CHC_T00007094001, CHC_T00007095001, CHC_T00007096001, CHC_T00007097001, CHC_T00007098001, CHC_T00007101001, CHC_T00007103001, CHC_T00007105001, CHC_T00007108001, CHC_T00007110001, CHC_T00007111001, CHC_T00007112001, CHC_T00007113001, CHC_T00007115001, CHC_T00007120001, CHC_T00007121001, CHC_T00007122001, CHC_T00007123001, CHC_T00007125001, CHC_T00007126001, CHC_T00007128001, CHC_T00007131001, CHC_T00007133001,
CHC_T00007135001, CHC_T00007136001, CHC_T00007137001, CHC_T00007139001, CHC_T00007143001, CHC_T00007144001, CHC_T00007149001, CHC_T00007151001, CHC_T00007152001, CHC_T00007153001, CHC_T00007154001, CHC_T00007155001, CHC_T00007156001, CHC_T00007157001, CHC_T00007158001, CHC_T00007161001, CHC_T00007162001, CHC_T00007163001, CHC_T00007164001, CHC_T00007165001, CHC_T00007166001, CHC_T00007167001, CHC_T00007168001, CHC_T00007175001, CHC_T00007177001,
CHC_T00007179001, CHC_T00007180001, CHC_T00007181001, CHC_T00007182001, CHC_T00007183001, CHC_T00007185001, CHC_T00007186001, CHC_T00007187001, CHC_T00007188001, CHC_T00007189001, CHC_T00007190001, CHC_T00007194001, CHC_T00007195001, CHC_T00007196001, CHC_T00007197001, CHC_T00007198001, CHC_T00007199001, CHC_T00007200001, CHC_T00007201001, CHC_T00007202001, CHC_T00007204001, CHC_T00007206001, CHC_T00007207001, CHC_T00007209001, CHC_T00007210001,
CHC_T00007211001, CHC_T00007213001, CHC_T00007215001, CHC_T00007216001, CHC_T00007218001, CHC_T00007219001, CHC_T00007220001, CHC_T00007221001, CHC_T00007223001, CHC_T00007224001, CHC_T00007225001, CHC_T00007226001, CHC_T00007227001, CHC_T00007228001, CHC_T00007229001, CHC_T00007230001, CHC_T00007231001, CHC_T00007232001, CHC_T00007233001, CHC_T00007235001, CHC_T00007236001, CHC_T00007238001, CHC_T00007240001, CHC_T00007241001, CHC_T00007243001,
CHC_T00007244001, CHC_T00007245001, CHC_T00007247001, CHC_T00007248001, CHC_T00007250001, CHC_T00007251001, CHC_T00007252001, CHC_T00007255001, CHC_T00007256001, CHC_T00007257001, CHC_T00007259001, CHC_T00007260001, CHC_T00007261001, CHC_T00007262001, CHC_T00007264001, CHC_T00007265001, CHC_T00007266001, CHC_T00007267001, CHC_T00007268001, CHC_T00007269001, CHC_T00007270001, CHC_T00007271001, CHC_T00007272001, CHC_T00007275001, CHC_T00007276001,
CHC_T00007277001, CHC_T00007278001, CHC_T00007279001, CHC_T00007281001, CHC_T00007282001, CHC_T00007283001, CHC_T00007284001, CHC_T00007285001, CHC_T00007286001, CHC_T00007288001, CHC_T00007289001, CHC_T00007290001, CHC_T00007291001, CHC_T00007292001, CHC_T00007293001, CHC_T00007294001, CHC_T00007295001, CHC_T00007296001, CHC_T00007297001, CHC_T00007299001, CHC_T00007300001, CHC_T00007302001, CHC_T00007303001, CHC_T00007305001, CHC_T00007306001,
CHC_T00007307001, CHC_T00007308001, CHC_T00007309001, CHC_T00007311001, CHC_T00007312001, CHC_T00007313001, CHC_T00007314001, CHC_T00007315001, CHC_T00007316001, CHC_T00007317001, CHC_T00007319001, CHC_T00007321001, CHC_T00007322001, CHC_T00007323001, CHC_T00007324001, CHC_T00007325001, CHC_T00007326001, CHC_T00007331001, CHC_T00007333001, CHC_T00007334001, CHC_T00007335001, CHC_T00007336001, CHC_T00007337001, CHC_T00007338001, CHC_T00007339001,
CHC_T00007342001, CHC_T00007343001, CHC_T00007344001, CHC_T00007348001, CHC_T00007350001, CHC_T00007351001, CHC_T00007352001, CHC_T00007353001, CHC_T00007356001, CHC_T00007358001, CHC_T00007360001, CHC_T00007361001, CHC_T00007362001, CHC_T00007363001, CHC_T00007366001, CHC_T00007371001, CHC_T00007372001, CHC_T00007374001, CHC_T00007375001, CHC_T00007376001, CHC_T00007381001, CHC_T00007382001, CHC_T00007383001, CHC_T00007385001, CHC_T00007386001,
CHC_T00007387001, CHC_T00007388001, CHC_T00007389001, CHC_T00007390001, CHC_T00007392001, CHC_T00007393001, CHC_T00007394001, CHC_T00007395001, CHC_T00007396001, CHC_T00007397001, CHC_T00007398001, CHC_T00007399001, CHC_T00007400001, CHC_T00007401001, CHC_T00007402001, CHC_T00007405001, CHC_T00007406001, CHC_T00007407001, CHC_T00007408001, CHC_T00007409001, CHC_T00007410001, CHC_T00007411001, CHC_T00007412001, CHC_T00007413001, CHC_T00007416001,
CHC_T00007420001, CHC_T00007421001, CHC_T00007422001, CHC_T00007423001, CHC_T00007424001, CHC_T00007426001, CHC_T00007427001, CHC_T00007430001, CHC_T00007431001, CHC_T00007432001, CHC_T00007434001, CHC_T00007436001, CHC_T00007438001, CHC_T00007439001, CHC_T00007440001, CHC_T00007441001, CHC_T00007442001, CHC_T00007443001, CHC_T00007444001, CHC_T00007445001, CHC_T00007449001, CHC_T00007450001, CHC_T00007451001, CHC_T00007452001, CHC_T00007453001,
CHC_T00007454001, CHC_T00007456001, CHC_T00007458001, CHC_T00007459001, CHC_T00007461001, CHC_T00007462001, CHC_T00007463001, CHC_T00007464001, CHC_T00007465001, CHC_T00007466001, CHC_T00007467001, CHC_T00007468001, CHC_T00007469001, CHC_T00007470001, CHC_T00007471001, CHC_T00007473001, CHC_T00007474001, CHC_T00007476001, CHC_T00007477001, CHC_T00007479001, CHC_T00007480001, CHC_T00007481001, CHC_T00007483001, CHC_T00007484001, CHC_T00007485001,
CHC_T00007487001, CHC_T00007492001, CHC_T00007493001, CHC_T00007494001, CHC_T00007496001, CHC_T00007498001, CHC_T00007500001, CHC_T00007502001, CHC_T00007504001, CHC_T00007505001, CHC_T00007506001, CHC_T00007507001, CHC_T00007509001, CHC_T00007510001, CHC_T00007511001, CHC_T00007513001, CHC_T00007514001, CHC_T00007515001, CHC_T00007517001, CHC_T00007519001, CHC_T00007520001, CHC_T00007521001, CHC_T00007522001, CHC_T00007523001, CHC_T00007524001,
CHC_T00007525001, CHC_T00007526001, CHC_T00007527001, CHC_T00007528001, CHC_T00007529001, CHC_T00007531001, CHC_T00007532001, CHC_T00007533001, CHC_T00007535001, CHC_T00007536001, CHC_T00007537001, CHC_T00007538001, CHC_T00007540001, CHC_T00007541001, CHC_T00007542001, CHC_T00007543001, CHC_T00007544001, CHC_T00007545001, CHC_T00007546001, CHC_T00007547001, CHC_T00007548001, CHC_T00007549001, CHC_T00007550001, CHC_T00007551001, CHC_T00007552001,
CHC_T00007553001, CHC_T00007554001, CHC_T00007557001, CHC_T00007558001, CHC_T00007559001, CHC_T00007560001, CHC_T00007561001, CHC_T00007562001, CHC_T00007563001, CHC_T00007564001, CHC_T00007565001, CHC_T00007566001, CHC_T00007567001, CHC_T00007568001, CHC_T00007569001, CHC_T00007570001, CHC_T00007572001, CHC_T00007573001, CHC_T00007574001, CHC_T00007575001, CHC_T00007576001, CHC_T00007577001, CHC_T00007578001, CHC_T00007579001, CHC_T00007580001,
CHC_T00007581001, CHC_T00007582001, CHC_T00007583001, CHC_T00007585001, CHC_T00007586001, CHC_T00007589001, CHC_T00007592001, CHC_T00007593001, CHC_T00007594001, CHC_T00007595001, CHC_T00007596001, CHC_T00007598001, CHC_T00007599001, CHC_T00007600001, CHC_T00007601001, CHC_T00007602001, CHC_T00007603001, CHC_T00007604001, CHC_T00007605001, CHC_T00007606001, CHC_T00007607001, CHC_T00007608001, CHC_T00007609001, CHC_T00007610001, CHC_T00007611001,
CHC_T00007612001, CHC_T00007615001, CHC_T00007616001, CHC_T00007617001, CHC_T00007618001, CHC_T00007619001, CHC_T00007620001, CHC_T00007621001, CHC_T00007623001, CHC_T00007624001, CHC_T00007626001, CHC_T00007627001, CHC_T00007628001, CHC_T00007630001, CHC_T00007632001, CHC_T00007633001, CHC_T00007634001, CHC_T00007635001, CHC_T00007636001, CHC_T00007637001, CHC_T00007638001, CHC_T00007640001, CHC_T00007641001, CHC_T00007643001, CHC_T00007646001,
CHC_T00007647001, CHC_T00007648001, CHC_T00007650001, CHC_T00007653001, CHC_T00007654001, CHC_T00007655001, CHC_T00007656001, CHC_T00007657001, CHC_T00007658001, CHC_T00007663001, CHC_T00007664001, CHC_T00007665001, CHC_T00007667001, CHC_T00007668001, CHC_T00007669001, CHC_T00007670001, CHC_T00007671001, CHC_T00007672001, CHC_T00007673001, CHC_T00007674001, CHC_T00007678001, CHC_T00007679001, CHC_T00007680001, CHC_T00007681001, CHC_T00007682001,
CHC_T00007683001, CHC_T00007684001, CHC_T00007685001, CHC_T00007686001, CHC_T00007687001, CHC_T00007689001, CHC_T00007690001, CHC_T00007691001, CHC_T00007692001, CHC_T00007694001, CHC_T00007695001, CHC_T00007697001, CHC_T00007698001, CHC_T00007699001, CHC_T00007705001, CHC_T00007706001, CHC_T00007708001, CHC_T00007709001, CHC_T00007711001, CHC_T00007713001, CHC_T00007715001, CHC_T00007716001, CHC_T00007718001, CHC_T00007719001, CHC_T00007720001,
CHC_T00007721001, CHC_T00007722001, CHC_T00007723001, CHC_T00007724001, CHC_T00007725001, CHC_T00007727001, CHC_T00007729001, CHC_T00007732001, CHC_T00007733001, CHC_T00007734001, CHC_T00007735001, CHC_T00007736001, CHC_T00007740001, CHC_T00007741001, CHC_T00007743001, CHC_T00007744001, CHC_T00007745001, CHC_T00007746001, CHC_T00007748001, CHC_T00007749001, CHC_T00007750001, CHC_T00007751001, CHC_T00007753001, CHC_T00007754001, CHC_T00007756001,
CHC_T00007757001, CHC_T00007758001, CHC_T00007759001, CHC_T00007760001, CHC_T00007761001, CHC_T00007763001, CHC_T00007764001, CHC_T00007765001, CHC_T00007766001, CHC_T00007767001, CHC_T00007768001, CHC_T00007769001, CHC_T00007770001, CHC_T00007771001, CHC_T00007772001, CHC_T00007773001, CHC_T00007774001, CHC_T00007776001, CHC_T00007777001, CHC_T00007778001, CHC_T00007779001, CHC_T00007780001, CHC_T00007782001, CHC_T00007783001, CHC_T00007784001,
CHC_T00007785001, CHC_T00007786001, CHC_T00007787001, CHC_T00007789001, CHC_T00007790001, CHC_T00007791001, CHC_T00007792001, CHC_T00007793001, CHC_T00007794001, CHC_T00007795001, CHC_T00007796001, CHC_T00007797001, CHC_T00007800001, CHC_T00007801001, CHC_T00007802001, CHC_T00007803001, CHC_T00007804001, CHC_T00007805001, CHC_T00007806001, CHC_T00007807001, CHC_T00007808001, CHC_T00007810001, CHC_T00007811001, CHC_T00007812001, CHC_T00007813001,
CHC_T00007814001, CHC_T00007815001, CHC_T00007816001, CHC_T00007819001, CHC_T00007820001, CHC_T00007821001, CHC_T00007822001, CHC_T00007823001, CHC_T00007824001, CHC_T00007826001, CHC_T00007827001, CHC_T00007828001, CHC_T00007829001, CHC_T00007831001, CHC_T00007832001, CHC_T00007833001, CHC_T00007837001, CHC_T00007838001, CHC_T00007839001, CHC_T00007840001, CHC_T00007843001, CHC_T00007844001, CHC_T00007845001, CHC_T00007846001, CHC_T00007847001,
CHC_T00007848001, CHC_T00007849001, CHC_T00007850001, CHC_T00007852001, CHC_T00007853001, CHC_T00007854001, CHC_T00007855001, CHC_T00007856001, CHC_T00007857001, CHC_T00007858001, CHC_T00007859001, CHC_T00007862001, CHC_T00007863001, CHC_T00007864001, CHC_T00007866001, CHC_T00007868001, CHC_T00007869001, CHC_T00007871001, CHC_T00007872001, CHC_T00007873001, CHC_T00007874001, CHC_T00007875001, CHC_T00007879001, CHC_T00007881001, CHC_T00007883001,
CHC_T00007886001, CHC_T00007888001, CHC_T00007889001, CHC_T00007890001, CHC_T00007891001, CHC_T00007892001, CHC_T00007893001, CHC_T00007894001, CHC_T00007895001, CHC_T00007896001, CHC_T00007897001, CHC_T00007898001, CHC_T00007900001, CHC_T00007901001, CHC_T00007902001, CHC_T00007906001, CHC_T00007907001, CHC_T00007908001, CHC_T00007909001, CHC_T00007911001, CHC_T00007914001, CHC_T00007916001, CHC_T00007917001, CHC_T00007918001, CHC_T00007919001,
CHC_T00007920001, CHC_T00007921001, CHC_T00007923001, CHC_T00007924001, CHC_T00007928001, CHC_T00007929001, CHC_T00007930001, CHC_T00007934001, CHC_T00007935001, CHC_T00007936001, CHC_T00007937001, CHC_T00007942001, CHC_T00007943001, CHC_T00007945001, CHC_T00007946001, CHC_T00007947001, CHC_T00007948001, CHC_T00007949001, CHC_T00007950001, CHC_T00007951001, CHC_T00007952001, CHC_T00007953001, CHC_T00007955001, CHC_T00007957001, CHC_T00007959001,
CHC_T00007960001, CHC_T00007961001, CHC_T00007962001, CHC_T00007965001, CHC_T00007966001, CHC_T00007967001, CHC_T00007968001, CHC_T00007969001, CHC_T00007972001, CHC_T00007975001, CHC_T00007976001, CHC_T00007977001, CHC_T00007980001, CHC_T00007981001, CHC_T00007982001, CHC_T00007983001, CHC_T00007984001, CHC_T00007986001, CHC_T00007987001, CHC_T00007988001, CHC_T00007989001, CHC_T00007990001, CHC_T00007992001, CHC_T00007993001, CHC_T00007994001,
CHC_T00007995001, CHC_T00007996001, CHC_T00007997001, CHC_T00007998001, CHC_T00007999001, CHC_T00008000001, CHC_T00008002001, CHC_T00008004001, CHC_T00008005001, CHC_T00008006001, CHC_T00008007001, CHC_T00008008001, CHC_T00008010001, CHC_T00008011001, CHC_T00008013001, CHC_T00008015001, CHC_T00008016001, CHC_T00008017001, CHC_T00008018001, CHC_T00008021001, CHC_T00008022001, CHC_T00008024001, CHC_T00008025001, CHC_T00008026001, CHC_T00008027001,
CHC_T00008028001, CHC_T00008030001, CHC_T00008032001, CHC_T00008033001, CHC_T00008034001, CHC_T00008035001, CHC_T00008037001, CHC_T00008038001, CHC_T00008041001, CHC_T00008042001, CHC_T00008043001, CHC_T00008045001, CHC_T00008046001, CHC_T00008047001, CHC_T00008048001, CHC_T00008049001, CHC_T00008050001, CHC_T00008052001, CHC_T00008054001, CHC_T00008055001, CHC_T00008056001, CHC_T00008057001, CHC_T00008058001, CHC_T00008059001, CHC_T00008060001,
CHC_T00008061001, CHC_T00008063001, CHC_T00008064001, CHC_T00008065001, CHC_T00008066001, CHC_T00008068001, CHC_T00008069001, CHC_T00008070001, CHC_T00008071001, CHC_T00008072001, CHC_T00008073001, CHC_T00008074001, CHC_T00008075001, CHC_T00008076001, CHC_T00008077001, CHC_T00008078001, CHC_T00008079001, CHC_T00008081001, CHC_T00008082001, CHC_T00008083001, CHC_T00008084001, CHC_T00008085001, CHC_T00008086001, CHC_T00008087001, CHC_T00008088001,
CHC_T00008090001, CHC_T00008091001, CHC_T00008092001, CHC_T00008093001, CHC_T00008094001, CHC_T00008097001, CHC_T00008098001, CHC_T00008099001, CHC_T00008100001, CHC_T00008101001, CHC_T00008102001, CHC_T00008103001, CHC_T00008104001, CHC_T00008105001, CHC_T00008106001, CHC_T00008107001, CHC_T00008109001, CHC_T00008113001, CHC_T00008114001, CHC_T00008115001, CHC_T00008116001, CHC_T00008117001, CHC_T00008118001, CHC_T00008119001, CHC_T00008120001,
CHC_T00008121001, CHC_T00008123001, CHC_T00008125001, CHC_T00008126001, CHC_T00008130001, CHC_T00008132001, CHC_T00008133001, CHC_T00008134001, CHC_T00008135001, CHC_T00008136001, CHC_T00008137001, CHC_T00008138001, CHC_T00008139001, CHC_T00008140001, CHC_T00008144001, CHC_T00008145001, CHC_T00008146001, CHC_T00008148001, CHC_T00008150001, CHC_T00008151001, CHC_T00008152001, CHC_T00008153001, CHC_T00008154001, CHC_T00008156001, CHC_T00008157001,
CHC_T00008158001, CHC_T00008159001, CHC_T00008167001, CHC_T00008168001, CHC_T00008169001, CHC_T00008170001, CHC_T00008171001, CHC_T00008173001, CHC_T00008175001, CHC_T00008177001, CHC_T00008178001, CHC_T00008179001, CHC_T00008180001, CHC_T00008181001, CHC_T00008182001, CHC_T00008184001, CHC_T00008186001, CHC_T00008187001, CHC_T00008188001, CHC_T00008189001, CHC_T00008190001, CHC_T00008192001, CHC_T00008193001, CHC_T00008194001, CHC_T00008195001,
CHC_T00008196001, CHC_T00008197001, CHC_T00008198001, CHC_T00008199001, CHC_T00008200001, CHC_T00008201001, CHC_T00008202001, CHC_T00008203001, CHC_T00008205001, CHC_T00008207001, CHC_T00008208001, CHC_T00008209001, CHC_T00008210001, CHC_T00008212001, CHC_T00008213001, CHC_T00008214001, CHC_T00008215001, CHC_T00008216001, CHC_T00008217001, CHC_T00008218001, CHC_T00008220001, CHC_T00008221001, CHC_T00008222001, CHC_T00008223001, CHC_T00008224001,
CHC_T00008225001, CHC_T00008226001, CHC_T00008227001, CHC_T00008228001, CHC_T00008229001, CHC_T00008230001, CHC_T00008231001, CHC_T00008232001, CHC_T00008236001, CHC_T00008237001, CHC_T00008238001, CHC_T00008239001, CHC_T00008240001, CHC_T00008241001, CHC_T00008242001, CHC_T00008243001, CHC_T00008244001, CHC_T00008245001, CHC_T00008246001, CHC_T00008247001, CHC_T00008248001, CHC_T00008249001, CHC_T00008250001, CHC_T00008251001, CHC_T00008252001,
CHC_T00008253001, CHC_T00008254001, CHC_T00008255001, CHC_T00008256001, CHC_T00008262001, CHC_T00008264001, CHC_T00008266001, CHC_T00008267001, CHC_T00008269001, CHC_T00008271001, CHC_T00008274001, CHC_T00008279001, CHC_T00008282001, CHC_T00008283001, CHC_T00008292001, CHC_T00008294001, CHC_T00008295001, CHC_T00008297001, CHC_T00008299001, CHC_T00008306001, CHC_T00008308001, CHC_T00008315001, CHC_T00008321001, CHC_T00008327001, CHC_T00008331001,
CHC_T00008334001, CHC_T00008335001, CHC_T00008342001, CHC_T00008343001, CHC_T00008346001, CHC_T00008347001, CHC_T00008351001, CHC_T00008352001, CHC_T00008355001, CHC_T00008358001, CHC_T00008359001, CHC_T00008360001, CHC_T00008361001, CHC_T00008371001, CHC_T00008376001, CHC_T00008382001, CHC_T00008386001, CHC_T00008387001, CHC_T00008393001, CHC_T00008395001, CHC_T00008398001, CHC_T00008399001, CHC_T00008402001, CHC_T00008403001, CHC_T00008405001,
CHC_T00008411001, CHC_T00008412001, CHC_T00008413001, CHC_T00008416001, CHC_T00008424001, CHC_T00008439001, CHC_T00008440001, CHC_T00008447001, CHC_T00008448001, CHC_T00008452001, CHC_T00008460001, CHC_T00008466001, CHC_T00008468001, CHC_T00008469001, CHC_T00008470001, CHC_T00008481001, CHC_T00008492001, CHC_T00008494001, CHC_T00008501001, CHC_T00008504001, CHC_T00008510001, CHC_T00008513001, CHC_T00008515001, CHC_T00008516001, CHC_T00008534001,
CHC_T00008535001, CHC_T00008539001, CHC_T00008541001, CHC_T00008542001, CHC_T00008544001, CHC_T00008551001, CHC_T00008554001, CHC_T00008558001, CHC_T00008560001, CHC_T00008563001, CHC_T00008572001, CHC_T00008574001, CHC_T00008577001, CHC_T00008578001, CHC_T00008590001, CHC_T00008595001, CHC_T00008597001, CHC_T00008601001, CHC_T00008603001, CHC_T00008605001, CHC_T00008609001, CHC_T00008612001, CHC_T00008615001, CHC_T00008620001, CHC_T00008631001,
CHC_T00008633001, CHC_T00008635001, CHC_T00008642001, CHC_T00008643001, CHC_T00008655001, CHC_T00008657001, CHC_T00008659001, CHC_T00008660001, CHC_T00008665001, CHC_T00008669001, CHC_T00008674001, CHC_T00008677001, CHC_T00008678001, CHC_T00008679001, CHC_T00008681001, CHC_T00008690001, CHC_T00008693001, CHC_T00008695001, CHC_T00008706001, CHC_T00008714001, CHC_T00008723001, CHC_T00008724001, CHC_T00008725001, CHC_T00008736001, CHC_T00008738001,
CHC_T00008740001, CHC_T00008741001, CHC_T00008743001, CHC_T00008745001, CHC_T00008750001, CHC_T00008751001, CHC_T00008753001, CHC_T00008754001, CHC_T00008760001, CHC_T00008764001, CHC_T00008766001, CHC_T00008768001, CHC_T00008774001, CHC_T00008775001, CHC_T00008778001, CHC_T00008784001, CHC_T00008786001, CHC_T00008788001, CHC_T00008790001, CHC_T00008791001, CHC_T00008796001, CHC_T00008802001, CHC_T00008804001, CHC_T00008806001, CHC_T00008809001,
CHC_T00008810001, CHC_T00008812001, CHC_T00008816001, CHC_T00008820001, CHC_T00008823001, CHC_T00008824001, CHC_T00008827001, CHC_T00008830001, CHC_T00008832001, CHC_T00008834001, CHC_T00008835001, CHC_T00008836001, CHC_T00008837001, CHC_T00008846001, CHC_T00008851001, CHC_T00008853001, CHC_T00008854001, CHC_T00008855001, CHC_T00008856001, CHC_T00008859001, CHC_T00008866001, CHC_T00008872001, CHC_T00008873001, CHC_T00008884001, CHC_T00008891001,
CHC_T00008893001, CHC_T00008897001, CHC_T00008901001, CHC_T00008902001, CHC_T00008908001, CHC_T00008910001, CHC_T00008913001, CHC_T00008930001, CHC_T00008931001, CHC_T00008933001, CHC_T00008934001, CHC_T00008937001, CHC_T00008939001, CHC_T00008940001, CHC_T00008953001, CHC_T00008955001, CHC_T00008957001, CHC_T00008960001, CHC_T00008961001, CHC_T00008962001, CHC_T00008965001, CHC_T00008971001, CHC_T00008973001, CHC_T00008975001, CHC_T00008980001,
CHC_T00008982001, CHC_T00008983001, CHC_T00008991001, CHC_T00008993001, CHC_T00008998001, CHC_T00008999001, CHC_T00009000001, CHC_T00009006001, CHC_T00009008001, CHC_T00009016001, CHC_T00009020001, CHC_T00009021001, CHC_T00009023001, CHC_T00009027001, CHC_T00009032001, CHC_T00009035001, CHC_T00009037001, CHC_T00009039001, CHC_T00009040001, CHC_T00009042001, CHC_T00009048001, CHC_T00009049001, CHC_T00009051001, CHC_T00009060001, CHC_T00009068001,
CHC_T00009069001, CHC_T00009070001, CHC_T00009071001, CHC_T00009080001, CHC_T00009082001, CHC_T00009083001, CHC_T00009084001, CHC_T00009085001, CHC_T00009090001, CHC_T00009097001, CHC_T00009098001, CHC_T00009100001, CHC_T00009105001, CHC_T00009107001, CHC_T00009111001, CHC_T00009118001, CHC_T00009121001, CHC_T00009124001, CHC_T00009130001, CHC_T00009132001, CHC_T00009139001, CHC_T00009143001, CHC_T00009149001, CHC_T00009151001, CHC_T00009154001,
CHC_T00009155001, CHC_T00009156001, CHC_T00009164001, CHC_T00009165001, CHC_T00009169001, CHC_T00009170001, CHC_T00009171001, CHC_T00009172001, CHC_T00009176001, CHC_T00009178001, CHC_T00009181001, CHC_T00009183001, CHC_T00009210001, CHC_T00009211001, CHC_T00009216001, CHC_T00009221001, CHC_T00009223001, CHC_T00009225001, CHC_T00009226001, CHC_T00009228001, CHC_T00009238001, CHC_T00009239001, CHC_T00009241001, CHC_T00009244001, CHC_T00009250001,
CHC_T00009256001, CHC_T00009259001, CHC_T00009260001, CHC_T00009261001, CHC_T00009268001, CHC_T00009271001, CHC_T00009272001, CHC_T00009276001, CHC_T00009279001, CHC_T00009284001, CHC_T00009287001, CHC_T00009289001, CHC_T00009290001, CHC_T00009291001, CHC_T00009294001, CHC_T00009297001, CHC_T00009301001, CHC_T00009304001, CHC_T00009309001, CHC_T00009310001, CHC_T00009312001, CHC_T00009313001, CHC_T00009318001, CHC_T00009320001, CHC_T00009323001,
CHC_T00009327001, CHC_T00009330001, CHC_T00009334001, CHC_T00009336001, CHC_T00009348001, CHC_T00009353001, CHC_T00009355001, CHC_T00009357001, CHC_T00009362001, CHC_T00009371001, CHC_T00009374001, CHC_T00009378001, CHC_T00009391001, CHC_T00009399001, CHC_T00009402001, CHC_T00009405001, CHC_T00009410001, CHC_T00009414001, CHC_T00009416001, CHC_T00009418001, CHC_T00009421001, CHC_T00009422001, CHC_T00009429001, CHC_T00009431001, CHC_T00009432001,
CHC_T00009434001, CHC_T00009440001, CHC_T00009441001, CHC_T00009442001, CHC_T00009443001, CHC_T00009444001, CHC_T00009446001, CHC_T00009452001, CHC_T00009459001, CHC_T00009467001, CHC_T00009468001, CHC_T00009471001, CHC_T00009472001, CHC_T00009480001, CHC_T00009485001, CHC_T00009488001, CHC_T00009491001, CHC_T00009503001, CHC_T00009515001, CHC_T00009521001, CHC_T00009525001, CHC_T00009528001, CHC_T00009532001, CHC_T00009534001, CHC_T00009543001,
CHC_T00009554001, CHC_T00009555001, CHC_T00009556001, CHC_T00009558001, CHC_T00009561001, CHC_T00009572001, CHC_T00009578001, CHC_T00010001001, CHC_T00010002001, CHC_T00010003001, CHC_T00010008001, CHC_T00010013001, CHC_T00010016001, CHC_T00010021001, CHC_T00010022001, CHC_T00010029001, CHC_T00010031001, CHC_T00010032001, CHC_T00010034001, CHC_T00010035001, CHC_T00010039001, CHC_T00010041001, CHC_T00010043001, CHC_T00010044001, CHC_T00010054001,
CHC_T00010063001, CHC_T00010064001, CHC_T00010065001, CHC_T00010070001, CHC_T00010078001, CHC_T00010081001, CHC_T00010082001, CHC_T00010083001, CHC_T00010085001, CHC_T00010091001, CHC_T00010094001, CHC_T00010096001, CHC_T00010108001, CHC_T00010109001, CHC_T00010118001, CHC_T00010121001, CHC_T00010123001, CHC_T00010126001, CHC_T00010130001, CHC_T00010131001, CHC_T00010133001, CHC_T00010139001, CHC_T00010144001, CHC_T00010145001, CHC_T00010153001,
CHC_T00010158001, CHC_T00010159001, CHC_T00010161001, CHC_T00010163001, CHC_T00010164001, CHC_T00010166001, CHC_T00010170001, CHC_T00010172001, CHC_T00010178001, CHC_T00010179001, CHC_T00010183001, CHC_T00010184001, CHC_T00010188001, CHC_T00010195001, CHC_T00010196001, CHC_T00010198001, CHC_T00010207001, CHC_T00010208001, CHC_T00010209001, CHC_T00010213001, CHC_T00010230001, CHC_T00010231001, CHC_T00010237001, CHC_T00010238001, CHC_T00010241001,
CHC_T00010243001, CHC_T00010257001, CHC_T00010258001, CHC_T00010259001, CHC_T00010270001, CHC_T00010275001, CHC_T00010276001, CHC_T00010280001, CHC_T00010283001, CHC_T00010289001, CHC_T00010291001, CHC_T00010293001, CHC_T00010299001, CHC_T00010301001, CHC_T00010315001, CHC_T00010316001, CHC_T00010317001, CHC_T00010323001, CHC_T00010325001, CHC_T00010326001, CHC_T00010329001, CHC_T00010335001, CHC_T00010338001, CHC_T00010339001, CHC_T00010342001,
CHC_T00010344001, CHC_T00010345001, CHC_T00010348001, CHC_T00010351001, CHC_T00012000001, cpcA, cpcB, cpcG, cpeA, cpeB, dnaB, nblA, ntcA, pbsA, petL, psaK, psbX, psbY, rpl21, rpl29, rpl34, rpoZ, secG, syfB, thiG,
thiS, upp, ycf17, ycf19, ycf20, ycf21, ycf23, ycf29, ycf33, ycf34, ycf35, ycf37, ycf38, ycf41, ycf45, ycf55, ycf58, ycf60, ycf80, ycf86, ycf91, ycf92

MapMan bin: not assigned > not annotated
Identifier: 35.2
Parent bin: not assigned
